Galactose metabolism in Lentzea tibetensis

Class: Carbohydrate metabolism. Proteins placed by automatic annotation (unreviewed entries).

Member: UDP-glucose--hexose-1-phosphate uridylyltransferase (EC 2.7.7.12). Genes: galT (FKR81_22085, A0A563EQJ7)
  alpha-D-galactose 1-phosphate + UDP-alpha-D-glucose = alpha-D-glucose 1-phosphate + UDP-alpha-D-galactose [RHEA:13989]
Member: UDP-glucose 4-epimerase (EC 5.1.3.2). Genes: galE (FKR81_25640, A0A563ENS4)
  UDP-alpha-D-glucose = UDP-alpha-D-galactose [RHEA:22168]
